Organism: Sequoiadendron giganteum
Source: MapMan bin assignment (PLAZA 5.0)

Membrane V0 subcomplex (7):
SEGI_28920, SEGI_32061, SEGI_03101, SEGI_41399, SEGI_35414, SEGI_12720, SEGI_41454

Peripheral V1 subcomplex (7):
SEGI_15623, SEGI_18541, SEGI_35214, SEGI_20998, SEGI_17760, SEGI_25036, SEGI_40634

MapMan bin: Solute transport > primary active transport > V-type ATPase complex
Identifier: 24.1.1
Parent bin: Solute transport > primary active transport
Child terms with annotated genes: Solute transport > primary active transport > V-type ATPase complex > membrane V0 subcomplex (7); Solute transport > primary active transport > V-type ATPase complex > peripheral V1 subcomplex (7)
